Organism: Planktotalea frisia. Proteins placed by automatic annotation (unreviewed entries).

Sub-pathway: UMP from uracil
Step 1 of 1: uracil phosphoribosyltransferase (EC 2.4.2.9). Genes: upp (PFRI_40770, A0A1L9NR63)
  UMP + diphosphate = 5-phospho-alpha-D-ribose 1-diphosphate + uracil [RHEA:13017]

Pathway: UMP biosynthesis via salvage pathway (pyrimidine metabolism) in Planktotalea frisia.
